trans-lycopene biosynthesis II (oxygenic phototrophs and green sulfur bacteria)

Organism: Solanum pennellii
Source: SpennelliiCyc enzyme list, placed on PMN pathways by enzyme name (computationally predicted pathway/genome database)

Identifier: PWY-6475
Pathway class: Lycopene Biosynthesis
Part of: superpathway of carotenoid biosynthesis in plants
Linked pathways: geranylgeranyl diphosphate -> geranylgeranyl diphosphate biosynthesis
Evidence in the reference record: computational

Summary (from the reference record of this pathway):
General Background all-trans-lycopene is a bright red carotenoid pigment and phytochemical found in many photosynthetic organisms. Its name is derived from the name of the tomato plant, Solanum lycopersicum, in which it is found in large amounts. all-trans-lycopene is an important intermediate in the biosynthesis of many carotenoids, which are responsible for pigmentation, photosynthesis, and photo-protection in plants, algae, and other photosynthetic organisms. About This Pathway The first committed step of carotenoid biosynthesis is that of the formation of 15-cis-phytoene from all-trans-geranyl-geranyl diphosphate. This conversion is in fact a two-step reaction catalyzed by the enzyme phytoene synthase. Bacteria and plants differ in their conversion of 15-cis-phytoene to all-trans-lycopene. This pathway describes the pathway found in plant and cyanobacteria, while the bacterial pathway is described in trans-lycopene biosynthesis I (bacteria). The first committed step of carotenoid biosynthesis is that of the formation of 15-cis-phytoene from all-trans-geranyl-geranyl diphosphate. This conversion is in fact a two-step reaction catalyzed by the enzyme phytoene synthase. In plants 15-cis-phytoene then undergoes a series of four desaturation reactions leading to the formation of all-trans-lycopene via 9,15,9'-tri-cis-ζ-carotene, 9,9'-di-cis-ζ-carotene and prolycopene. To catalyze this transofrmation, plants and cyanobacteria require two phylogenetically related desaturases and two isomerases, encoded by PDS, Z-ISO, ZDS and CRTISO. The first desaturase, phytoene desaturase (PDS), removes two hydrogens and introduces trans double bonds at 11 and 11', along with a cis bond at the 9 and 9' double bond positions, producing 9,15,9'-tri-cis-ζ-carotene which is isomerized at the 15-cis double bond to 9,9'-di-cis-ζ-carotene by ζ-carotene isomerase (Z-ISO). The downstream steps in the pathway are still under investigation. In one proposed route for all-trans-lycopene formation, the second desaturase, ζ-carotene desaturase (ZDS), removes two hydrogens and introduces cis double bonds at the 7 and 7' positions, leading to formation of conjugated cis double bonds at 7,9 and 7', 9'. Finally, the second isomerase, carotene isomerase (CRTISO), isomerizes the cis double bonds at 7,9 and 7', 9', producing all-trans-lycopene [PMID 18948076, 20335404]. The accumulation of prolycopene in tangerine tomato mutants [PMID 15557094], as well as the biochemical activities tested for CRTISO and ZDS support the existence of this branch of the pathway [PMID 18948076, 15557094]. However, in vitro enzymatic assays reveal that carotene isomerase (CRTISO) can also act directly on 7,9,9'-cis-neurosporene indicating that an isomerization of this intermediate might precede the second desaturation. If this is the case, then the following reaction from 9'-cis-neurosporene to 7',9'-cis-lycopene would be expected to be catalyzed by a ZDS enzyme. The final proposed step in this pathway has not been experimentally verified but researchers hypothesize that CRTISO would catalyze this alternate reaction that leads to the production of all-trans-lycopene [PMID 15557094]. Additional assays revealed that plants use oxidized plastoquinones as electron acceptors in the desaturation sequence. Further research will be required to determine whether different plant species use one or more of these alternative routes for producing all-trans-lycopene in vivo.

Steps:
1. 2 geranylgeranyl diphosphate => prephytoene diphosphate + diphosphate (EC 2.5.1.32; 2.5.1.32-RXN)
   no enzyme is linked to this step in the database
2. prephytoene diphosphate => 15-cis-phytoene + diphosphate (EC 2.5.1.32; RXNARA-8002)
   no enzyme is linked to this step in the database
3. 15-cis-phytoene + a plastoquinone => 15,9'-di-cis-phytofluene + a plastoquinol (RXN-12243)
   enzyme: 15-cis phytoene desaturase, encoded by Sopen02g028190, Sopen03g041530
4. 15,9'-di-cis-phytofluene + a plastoquinone => 9,15,9'-tri-cis-ζ-carotene + a plastoquinol (RXN-12244)
   enzyme: 15-cis phytoene desaturase, encoded by Sopen02g028190, Sopen03g041530
5. 9,15,9'-tri-cis-ζ-carotene <=> 9,9'-di-cis-ζ-carotene (EC 5.2.1.12; RXN-11354; spontaneous)
   enzyme: zeta-carotene isomerase, encoded by Sopen12g033460
6. 9,9'-di-cis-ζ-carotene + an electron-transfer quinone => 7,9,9'-cis-neurosporene + an electron-transfer quinol (RXN-11356)
   no enzyme is linked to this step in the database
7. 7,9,9'-cis-neurosporene + an electron-transfer quinone => prolycopene + an electron-transfer quinol (RXN-11357)
   no enzyme is linked to this step in the database
8. prolycopene => all-trans-lycopene (EC 5.2.1.13; RXN-8042)
   enzyme: prolycopene isomerase, encoded by Sopen10g032160, Sopen05g005960

Genes (5): Sopen02g028190, Sopen03g041530, Sopen12g033460, Sopen10g032160, Sopen05g005960
